Organism: Thermomonospora umbrina. Proteins placed by automatic annotation (unreviewed entries).

Member: diacylglycerol O-acyltransferase (EC 2.3.1.20). Genes: DFJ69_0601 (A0A3D9SH27), DFJ69_4180 (A0A3D9SSV2)
  an acyl-CoA + a 1,2-diacyl-sn-glycerol = a triacyl-sn-glycerol + CoA [RHEA:10868]

Pathway: triacylglycerol biosynthesis (glycerolipid metabolism) in Thermomonospora umbrina.
